Organism: Chryseobacterium oranimense. Proteins placed by automatic annotation (unreviewed entries).

Sub-pathway: phosphatidylethanolamine from CDP-diacylglycerol
Step 2 of 2: phosphatidylserine decarboxylase (EC 4.1.1.65). Genes: psd (SAMN05421866_1782, A0A1M5PFS1)
  a 1,2-diacyl-sn-glycero-3-phospho-L-serine + H(+) = a 1,2-diacyl-sn-glycero-3-phosphoethanolamine + CO2 [RHEA:20828]

Pathway: phosphatidylethanolamine biosynthesis (phospholipid metabolism) in Chryseobacterium oranimense.
